# Protein homeostasis > ubiquitin-proteasome system > ubiquitin-fold protein conjugation > Cullin-based ubiquitylation complexes > CUL4-DDB1 E3 ubiquitin ligase complexes > COP10-DET1 module > regulator component DET1

Organism: Dioscorea dumetorum
Source: MapMan bin assignment (PLAZA 5.0)

Genes assigned to this bin (2):
- DDU421G0025
- DDU914G0234

Identifier: 19.2.2.8.3.3.2
Parent bin: Protein homeostasis > ubiquitin-proteasome system > ubiquitin-fold protein conjugation > Cullin-based ubiquitylation complexes > CUL4-DDB1 E3 ubiquitin ligase complexes > COP10-DET1 module
